# Solute transport > carrier-mediated transport > fatty acid transporter (FAX)

Organism: Solanum tuberosum
Source: MapMan bin assignment (PLAZA 5.0)

Genes assigned to this bin (5):
LOC102590071 LOC102591810 PGSC0003DMG400015542 PGSC0003DMG400022222 PGSC0003DMG402015541

Identifier: 24.2.21
Parent bin: Solute transport > carrier-mediated transport
